VEGF signaling pathway - Calonectris borealis (Cory's shearwater)
KEGG pathway cbor04370
Organism: Calonectris borealis (Cory's shearwater) (Eukaryotes > Animals > Birds > other Neoaves)
Derived from the reference map by orthology, which does not show that the pathway is active here.
Only part of this genome's gene assignments is listed here.
Class: Environmental Information Processing > Signal transduction

Interactions and regulation (reference wiring, genes placed by orthology):
  VEGFA activates KDR.
  KDR activates SH2D2A, PLCG1/PLCG2/142078474 [PLCG1], SHC2, PTK2, PXN, CDC42, PIK3CA group (PIK3CA, PIK3CB, PIK3CD, PIK3R1, PIK3R3, PIK3R2, 142074900 [PIK3R1_2_3]) and SRC.
  PLCG1/PLCG2/142078474 [PLCG1] activates PPP3CA group (PPP3CA, PPP3CB, PPP3CC, PPP3R1), PLA2G4F group (PLA2G4F, PLA2G4A, 142083047 [PLA2G4], 142083049 [PLA2G4], 142083050 [PLA2G4], 142083051 [PLA2G4], 142083056 [PLA2G4], 142083207 [PLA2G4], 142083208 [PLA2G4], 142083209 [PLA2G4]) and NOS3 via Calcium cation.
  PLCG1/PLCG2/142078474 [PLCG1] activates PRKCA/PRKCB/142077408 [PRKCG] via Diacylglycerol.
  PLCG1/PLCG2/142078474 [PLCG1] binds SH2D2A.
  PRKCA/PRKCB/142077408 [PRKCG] activates RAF1.
  PRKCA/PRKCB/142077408 [PRKCG] activates SPHK1/142074350 [SPHK] by phosphorylation.
  SPHK1/142074350 [SPHK] acts indirectly on HRAS/KRAS/NRAS.
  HRAS/KRAS/NRAS activates RAF1.
  RAF1 activates MAP2K1/MAP2K2 by phosphorylation.
  MAP2K1/MAP2K2 activates MAPK1 by phosphorylation.
  MAPK1 activates PLA2G4F group.
  PPP3CA group activates NFATC2 by dephosphorylation.
  NFATC2 induces expression of PTGS2.
  SRC activates PIK3CA group.
  PIK3CA group activates RAC1/RAC2/RAC3 and AKT2/AKT3/AKT1 via Phosphatidylinositol-3,4,5-trisphosphate.
  AKT2/AKT3/AKT1 activates NOS3 by phosphorylation.
  AKT2/AKT3/AKT1 inhibits CASP9 by phosphorylation.
  CDC42 activates MAPK12 group (MAPK12, MAPK11, MAPK13, MAPK14).
  MAPK12 group activates MAPKAPK2/MAPKAPK3 by phosphorylation.
  MAPKAPK2/MAPKAPK3 activates HSPB1 by phosphorylation.

Genes:
  PIK3CA (142085427): (RefSeq) phosphatidylinositol 4,5-bisphosphate 3-kinase catalytic subunit alpha isoform isoform X1 [K00922; EC 2.7.1.153]
  PIK3CB (142085627): (RefSeq) phosphatidylinositol 4,5-bisphosphate 3-kinase catalytic subunit beta isoform [K00922; EC 2.7.1.153]
  PIK3CD (142092416): (RefSeq) phosphatidylinositol 4,5-bisphosphate 3-kinase catalytic subunit delta isoform isoform X1 [K00922; EC 2.7.1.153]
  142078474: 1-phosphatidylinositol 4,5-bisphosphate phosphodiesterase gamma-1-like [K01116; EC 3.1.4.11]
  PLCG1 (142089643): (RefSeq) 1-phosphatidylinositol 4,5-bisphosphate phosphodiesterase gamma-1 isoform X1 [K01116; EC 3.1.4.11]
  142074900: phosphoinositide-3-kinase regulatory subunit alpha/beta/delta [K02649]
  PIK3R1 (142075568): phosphoinositide-3-kinase regulatory subunit alpha/beta/delta [K02649]
  PIK3R3 (142084829): phosphoinositide-3-kinase regulatory subunit alpha/beta/delta [K02649]
  PIK3R2 (142093845): phosphoinositide-3-kinase regulatory subunit alpha/beta/delta [K02649]
  PRKCA (142090923): (RefSeq) protein kinase C alpha type [K02677; EC 2.7.11.13]
  HRAS (142088040): GTPase HRas [K02833]
  PPP3CA (142082057): (RefSeq) protein phosphatase 3 catalytic subunit alpha isoform X1 [K04348; EC 3.1.3.16]
  PPP3CB (142084197): (RefSeq) serine/threonine-protein phosphatase 2B catalytic subunit beta isoform isoform X1 [K04348; EC 3.1.3.16]
  PPP3CC (142093535): (RefSeq) serine/threonine-protein phosphatase 2B catalytic subunit gamma isoform isoform X1 [K04348; EC 3.1.3.16]
  RAF1 (142086373): (RefSeq) RAF proto-oncogene serine/threonine-protein kinase isoform X1 [K04366; EC 2.7.11.1]
  MAP2K1 (142086579): (RefSeq) dual specificity mitogen-activated protein kinase kinase 1 isoform X1 [K04368; EC 2.7.12.2]
  MAP2K2 (142093834): (RefSeq) dual specificity mitogen-activated protein kinase kinase 2 isoform X1 [K04369; EC 2.7.12.2]
  MAPK1 (142090310): mitogen-activated protein kinase 1 [K04371; EC 2.7.11.24]
  RAC1 (142089123): ras-related C3 botulinum toxin substrate 1 isoform X1 [K04392]
  CDC42 (142092237): cell division control protein 42 homolog isoform X1 [K04393]
  CASP9 (142092499): (RefSeq) caspase-9 [K04399; EC 3.4.22.62]
  MAPK12 (142080718): (RefSeq) mitogen-activated protein kinase 12 [K04441; EC 2.7.11.24]
  MAPK11 (142080720): (RefSeq) mitogen-activated protein kinase 11 [K04441; EC 2.7.11.24]
  MAPK13 (142093232): (RefSeq) mitogen-activated protein kinase 13 isoform X1 [K04441; EC 2.7.11.24]
  MAPK14 (142093233): (RefSeq) mitogen-activated protein kinase 14 isoform X1 [K04441; EC 2.7.11.24]
  MAPKAPK2 (142093065): (RefSeq) MAP kinase-activated protein kinase 2 [K04443; EC 2.7.11.1]
  MAPKAPK3 (142086322): (RefSeq) MAP kinase-activated protein kinase 3 [K04444; EC 2.7.11.1]
  HSPB1 (142090748): heat shock protein beta-1 [K04455]
  AKT2 (142074065): (RefSeq) RAC-beta serine/threonine-protein kinase [K04456; EC 2.7.11.1]
  AKT3 (142080700): (RefSeq) RAC-gamma serine/threonine-protein kinase [K04456; EC 2.7.11.1]
  AKT1 (142082681): (RefSeq) RAC-alpha serine/threonine-protein kinase [K04456; EC 2.7.11.1]
  142074350: LOW QUALITY PROTEIN: sphingosine kinase 2-like [K04718; EC 2.7.1.91]
  SPHK1 (142091089): (RefSeq) sphingosine kinase 1 isoform X1 [K04718; EC 2.7.1.91]
  KDR (142082449): (RefSeq) vascular endothelial growth factor receptor 2 [K05098; EC 2.7.10.1]
  VEGFA (142080769): vascular endothelial growth factor A [K05448]
  SRC (142089648): proto-oncogene tyrosine-protein kinase Src isoform X1 [K05704; EC 2.7.10.2]
  PTK2 (142078499): (RefSeq) focal adhesion kinase 1 isoform X1 [K05725; EC 2.7.10.2]
  PXN (142090055): paxillin [K05760]
  PLCG2 (142087346): (RefSeq) 1-phosphatidylinositol 4,5-bisphosphate phosphodiesterase gamma-2 [K05859; EC 3.1.4.11]
  PPP3R1 (142081095): serine/threonine-protein phosphatase 2B regulatory subunit [K06268]
  KRAS (142087162): GTPase KRas [K07827]
  NRAS (142093295): GTPase NRas [K07828]
  RAC2 (142084811): ras-related C3 botulinum toxin substrate 2 [K07860]
  RAC3 (142090832): ras-related C3 botulinum toxin substrate 3 [K07861]
  SH2D2A (142094084): SH2 domain-containing protein 2A [K08273]
  PTGS2 (142085298): (RefSeq) prostaglandin G/H synthase 2 [K11987; EC 1.14.99.1]
  NOS3 (142079740): (RefSeq) nitric oxide synthase 3 [K13242; EC 1.14.13.39]
  142083047: cytosolic phospholipase A2 epsilon-like [K16342; EC 3.1.1.4]
  PLA2G4F (142083048): (RefSeq) cytosolic phospholipase A2 zeta [K16342; EC 3.1.1.4]
  142083049: cytosolic phospholipase A2 epsilon-like [K16342; EC 3.1.1.4]
  142083050: cytosolic phospholipase A2 epsilon-like [K16342; EC 3.1.1.4]
  142083051: cytosolic phospholipase A2 epsilon-like [K16342; EC 3.1.1.4]
  142083056: cytosolic phospholipase A2 beta-like [K16342; EC 3.1.1.4]
  142083207: cytosolic phospholipase A2 epsilon-like [K16342; EC 3.1.1.4]
  142083208: cytosolic phospholipase A2 epsilon-like [K16342; EC 3.1.1.4]
  142083209: cytosolic phospholipase A2 epsilon-like [K16342; EC 3.1.1.4]
  PLA2G4A (142085193): (RefSeq) cytosolic phospholipase A2 [K16342; EC 3.1.1.4]
  NFATC2 (142089716): nuclear factor of activated T-cells, cytoplasmic 2 [K17332]
  SHC2 (142094026): SHC-transforming protein 2 [K17447]
  PRKCB (142089296): (RefSeq) protein kinase C beta type isoform X1 [K19662; EC 2.7.11.13]
  142077408: LOW QUALITY PROTEIN: protein kinase C gamma type-like [K19663; EC 2.7.11.13]
